Pathway: D-Amino acid metabolism - Vibrio natriegens
KEGG pathway vna00470
Organism: Vibrio natriegens (Prokaryotes > Bacteria > other Gammaproteobacteria > Vibrio)
Genes are placed on KEGG's reference pathway by orthology. The organism may not use every step.
Only part of this genome's gene assignments is listed here.
Class: Metabolism > Metabolism of other amino acids

## Hydroxyproline degradation, trans-4-hydroxy-L-proline => 2-oxoglutarate (module M00948, partly present)
1. Hydroxyproline <=> cis-4-Hydroxy-D-proline (R03296, EC 5.1.1.8). Catalysed by 4-hydroxyproline epimerase: PN96_19565.
2. cis-4-Hydroxy-D-proline => 1-Pyrroline-4-hydroxy-2-carboxylate. cis-4-Hydroxy-D-proline + Acceptor <=> 1-Pyrroline-4-hydroxy-2-carboxylate + Reduced acceptor (R11428, EC 1.5.99.-). Catalysed by D-hydroxyproline dehydrogenase: PN96_19570.
3. 1-Pyrroline-4-hydroxy-2-carboxylate => 2,5-Dioxopentanoate. Reaction R02280.
4. 2,5-Dioxopentanoate => 2-Oxoglutarate. Reaction R00264.

## Further reactions
* D-Ornithine <=> 5-Amino-2-oxopentanoic acid. D-Ornithine + 2-Oxo acid <=> 5-Amino-2-oxopentanoic acid + D-Amino acid (R02459, EC 2.6.1.21). Catalysed by D-alanine transaminase: PN96_22955.
* D-Arginine <=> 5-Guanidino-2-oxopentanoate. D-Arginine + 2-Oxo acid <=> 5-Guanidino-2-oxopentanoate + D-Amino acid (R02924, EC 2.6.1.21). Catalysed by D-alanine transaminase: PN96_22955.
* L-Alanine <=> D-Alanine (R00401, EC 5.1.1.1). Catalysed by alanine racemase: alr (PN96_14910), alr (PN96_22940).
* D-Alanine <=> Pyruvate. D-Alanine + 2-Oxoglutarate <=> Pyruvate + D-Glutamate (R01148, EC 2.6.1.21). Catalysed by D-alanine transaminase: PN96_22955.
* D-Alanine => D-Alanyl-D-alanine. ATP + 2 D-Alanine <=> ADP + Orthophosphate + D-Alanyl-D-alanine (R01150, EC 6.3.2.4). Catalysed by D-alanine-D-alanine ligase: PN96_20595.
* D-Alanine <=> Pyruvate. D-Amino acid + Pyruvate <=> 2-Oxo acid + D-Alanine (R01344, EC 2.6.1.21). Catalysed by D-alanine transaminase: PN96_22955.
* D-Glutamine => D-Glutamate. D-Glutamine + H2O <=> D-Glutamate + Ammonia (R01579, EC 3.5.1.2). Catalysed by glutaminase: PN96_00795.
* D-Glutamate => UDP-N-acetylmuramoyl-L-alanyl-D-glutamate. ATP + UDP-N-acetylmuramoyl-L-alanine + D-Glutamate <=> ADP + Orthophosphate + UDP-N-acetylmuramoyl-L-alanyl-D-glutamate (R02783, EC 6.3.2.9). Catalysed by UDP-N-acetylmuramoylalanine--D-glutamate ligase: murD (PN96_11215).
* D-Glutamate => N-Acetyl-D-glutamate. D-Glutamate + Acetyl-CoA <=> N-Acetyl-D-glutamate + CoA (R13096, EC 2.3.1.-). Catalysed by D-glutamate N-acetyltransferase: PN96_18985, PN96_22945.
* N-Acetyl-D-glutamate <=> N-Acetyl-L-glutamate (R13097, EC 5.1.1.25). Catalysed by L-Ala-D/L-Glu epimerase / N-acetyl-D-glutamate racemase: PN96_18990, PN96_22950.
* L-Glutamate <=> D-Glutamate (R00260, EC 5.1.1.3). Catalysed by glutamate racemase: PN96_14090.
* D-Serine <=> Pyruvate. D-Serine <=> Pyruvate + Ammonia (R00221, EC 4.3.1.18). Catalysed by D-serine dehydratase: PN96_07340.
* D-Phenylalanine => Phenylpyruvate. D-Phenylalanine + H2O + Quinone <=> Phenylpyruvate + Ammonia + Hydroquinone (R01374, EC 1.4.5.1). Catalysed by D-amino-acid dehydrogenase: PN96_10380.
* D-Phenylalanine <=> Phenylpyruvate. D-Phenylalanine + 2-Oxoglutarate <=> Phenylpyruvate + D-Glutamate (R01582, EC 2.6.1.21). Catalysed by D-alanine transaminase: PN96_22955.
* LL-2,6-Diaminoheptanedioate <=> meso-2,6-Diaminoheptanedioate (R02735, EC 5.1.1.7). Catalysed by diaminopimelate epimerase: dapF (PN96_13885).
* meso-2,6-Diaminoheptanedioate => L-Lysine. meso-2,6-Diaminoheptanedioate <=> L-Lysine + CO2 (R00451, EC 4.1.1.20). Catalysed by diaminopimelate decarboxylase: PN96_13880.
* D-Lysine => 6-Amino-2-oxohexanoate. D-Lysine + 2-Oxo acid <=> 6-Amino-2-oxohexanoate + D-Amino acid (R02851, EC 2.6.1.21). Catalysed by D-alanine transaminase: PN96_22955.
